Murein Recycling in Perlucidibaca aquatica BK296
Subsystem of EMBL GEMs Perlucidibaca aquatica BK296, a genome-scale metabolic model of Perlucidibaca aquatica BK296. It holds 27 reactions and 18 genes.
The model file names no subsystems; reactions are grouped by the subsystem or pathway that their identifiers have in BiGG, VMH, KEGG or MetaCyc, so a group may be only a fragment of its pathway.

1. Murein D,D-endopeptidase (murein5px4p) (periplasm) (MDDEP3pp)
   H2O + Two disacharide linked murein units, pentapeptide crosslinked tetrapeptide (A2pm->D-ala) (middle of chain) -> Two linked disacharide pentapeptide and tetrapeptide murein units (uncrosslinked, middle of chain)  (periplasm)
   Genes: WP_068860758.1

2. Murein D,D-endopeptidase (murein4px4px4p) (periplasm) (MDDEP4pp)
   H2O + Three disacharide linked murein units (tetrapeptide crosslinked tetrapeptide (A2pm->D-ala) & tetrapeptide corsslinked tetrapeptide (A2pm->D-ala)) (middle of chain) -> Three disacharide linked murein units (tetrapeptide crosslinked tetrapeptide (A2pm->D-ala), one uncrosslinked tetrapaptide) (middle of chain)  (periplasm)
   Genes: WP_068860758.1

3. Murein lytic transglycosylase (murein4px4p4p) (periplasm) (MLTGY4pp)
   Three disacharide linked murein units (tetrapeptide crosslinked tetrapeptide (A2pm->D-ala), one uncrosslinked tetrapaptide) (middle of chain) -> N-Acetyl-D-glucosamine(anhydrous)N-Acetylmuramyl-tetrapeptide + Two disacharide linked murein units, tetrapeptide corsslinked tetrapeptide (A2pm->D-ala) (middle of chain)  (periplasm)
   Genes: WP_068859667.1 or WP_068860483.1 or WP_082968736.1 or WP_082968793.1 or WP_082968808.1

4. N-Acetyl-D-glucosamine(anhydrous)N-Acetylmuramyl-tetrapeptide amidase (periplasm) (AGM4PApp)
   N-Acetyl-D-glucosamine(anhydrous)N-Acetylmuramyl-tetrapeptide + H2O -> L-alanine-D-glutamate-meso-2,6-diaminoheptanedioate-D-alanine + N-Acetyl-D-glucosamine(anhydrous)N-Acetylmuramic acid  (periplasm)
   Genes: WP_068857540.1

5. Tetrapeptide (LalaDgluMdapDala) transport via ABC system (periplasm) (4PEPTabcpp)
   ATP [cytosol] + H2O [cytosol] + L-alanine-D-glutamate-meso-2,6-diaminoheptanedioate-D-alanine [periplasm] -> L-alanine-D-glutamate-meso-2,6-diaminoheptanedioate-D-alanine [cytosol] + ADP [cytosol] + H+ [cytosol] + Phosphate [cytosol]

6. UDP-N-acetylmuramate:L-alanyl-gamma-D-glutamyl-meso-diaminopimelate-D-alanine ligase (UM4PL)
   L-alanine-D-glutamate-meso-2,6-diaminoheptanedioate-D-alanine + ATP + UDP-N-acetylmuramate -> ADP + H+ + Phosphate + UDP-N-acetylmuramoyl-L-alanyl-D-gamma-glutamyl-meso-2,6-diaminopimelate-D-alanine  (cytosol)
   Genes: WP_068860898.1

7. UDP-N-acetylmuramoyl-L-alanyl-D-gamma-glutamyl-meso-2,6-diaminopimelate-D-alanine L,D-carboxypeptidase (UM4PCP)
   H2O + UDP-N-acetylmuramoyl-L-alanyl-D-gamma-glutamyl-meso-2,6-diaminopimelate-D-alanine -> D-Alanine + UDP-N-acetylmuramoyl-L-alanyl-D-gamma-glutamyl-meso-2,6-diaminopimelate  (cytosol)

8. GlcNAc-anhMurNAc transport in via proton symport (periplasm) (AGMt2pp)
   N-Acetyl-D-glucosamine(anhydrous)N-Acetylmuramic acid [periplasm] + H+ [periplasm] -> N-Acetyl-D-glucosamine(anhydrous)N-Acetylmuramic acid [cytosol] + H+ [cytosol]
   Genes: WP_068860297.1

9. N-Acetyl-D-glucosamine(anhydrous)N-Acetylmuramyl beta -1,4-N-acetylglucosaminidase (AGMH)
   N-Acetyl-D-glucosamine(anhydrous)N-Acetylmuramic acid + H2O -> N-Acetyl-D-glucosamine + 1,6-anhydrous-N-Acetylmuramate  (cytosol)
   Genes: WP_068859576.1

10. N-acetylglucosamine kinase (ACGAMK), EC 2.7.1.59
   N-Acetyl-D-glucosamine + ATP -> N-Acetyl-D-glucosamine 6-phosphate + ADP + H+  (cytosol)

11. 1,6-anhydrous-N-Acetylmuramate kinase (ANHMK)
   1,6-anhydrous-N-Acetylmuramate + ATP + H2O -> N-acetylmuramate 6-phosphate + ADP + H+  (cytosol)
   Genes: WP_068857404.1

12. GlcNAc-anhMurNAc tetrapeptide transport in via proton symport (periplasm) (AGM4Pt2pp)
   N-Acetyl-D-glucosamine(anhydrous)N-Acetylmuramyl-tetrapeptide [periplasm] + H+ [periplasm] -> N-Acetyl-D-glucosamine(anhydrous)N-Acetylmuramyl-tetrapeptide [cytosol] + H+ [cytosol]
   Genes: WP_068860297.1

13. N-Acetyl-D-glucosamine(anhydrous)N-Acetylmuramyl-tetrapeptide amidase (AGM4PA)
   N-Acetyl-D-glucosamine(anhydrous)N-Acetylmuramyl-tetrapeptide + H2O -> L-alanine-D-glutamate-meso-2,6-diaminoheptanedioate-D-alanine + N-Acetyl-D-glucosamine(anhydrous)N-Acetylmuramic acid  (cytosol)
   Genes: WP_068858158.1

14. N-Acetyl-D-glucosamine(anhydrous)N-Acetylmuramyl-tetrapeptide beta -1,4-N-acetylglucosaminidase (AGM4PH)
   N-Acetyl-D-glucosamine(anhydrous)N-Acetylmuramyl-tetrapeptide + H2O -> N-Acetyl-D-glucosamine + 1,6-anhydrous-N-Acetylmuramyl-tetrapeptide  (cytosol)
   Genes: WP_068859576.1

15. Anhydrous-N-Acetylmuramyl-tetrapeptide amidase (AM4PA)
   1,6-anhydrous-N-Acetylmuramyl-tetrapeptide + H2O -> L-alanine-D-glutamate-meso-2,6-diaminoheptanedioate-D-alanine + 1,6-anhydrous-N-Acetylmuramate  (cytosol)
   Genes: WP_068858158.1

16. Murein D,D-endopeptidase (murein4px4p) (periplasm) (MDDEP1pp)
   H2O + Two disacharide linked murein units, tetrapeptide corsslinked tetrapeptide (A2pm->D-ala) (middle of chain) -> Two linked disacharide tetrapeptide murein units (uncrosslinked, middle of chain)  (periplasm)
   Genes: WP_068860758.1

17. Murein lytic transglycosylase (murein4p4p) (periplasm) (MLTGY1pp)
   Two linked disacharide tetrapeptide murein units (uncrosslinked, middle of chain) -> 2 N-Acetyl-D-glucosamine(anhydrous)N-Acetylmuramyl-tetrapeptide  (periplasm)
   Genes: WP_068859667.1 or WP_068860483.1 or WP_082968736.1 or WP_082968793.1 or WP_082968808.1

18. Murein L,D-endopeptidase (murein5px3p) (periplasm) (MLDEP2pp)
   H2O + Two disacharide linked murein units, pentapeptide corsslinked tripeptide (A2pm->A2pm) (middle of chain) -> Two linked disacharide pentapeptide and tripeptide murein units (uncrosslinked, middle of chain)  (periplasm)
   Genes: WP_068857671.1 or WP_068857867.1 or WP_068860001.1 or WP_082968603.1 or WP_082968641.1 or WP_082968711.1

19. Murein lytic transglycosylase (murein4p3p) (periplasm) (MLTGY2pp)
   Two linked disacharide tetrapeptide and tripeptide murein units (uncrosslinked, middle of chain) -> N-Acetyl-D-glucosamine(anhydrous)N-Acetylmuramyl-tripeptide + N-Acetyl-D-glucosamine(anhydrous)N-Acetylmuramyl-tetrapeptide  (periplasm)
   Genes: WP_068859667.1 or WP_068860483.1 or WP_082968736.1 or WP_082968793.1 or WP_082968808.1

20. N-Acetyl-D-glucosamine(anhydrous)N-Acetylmuramyl-tripeptide amidase (periplasm) (AGM3PApp)
   N-Acetyl-D-glucosamine(anhydrous)N-Acetylmuramyl-tripeptide + H2O -> L-alanine-D-glutamate-meso-2,6-diaminoheptanedioate + N-Acetyl-D-glucosamine(anhydrous)N-Acetylmuramic acid  (periplasm)
   Genes: WP_068857540.1

21. Tripeptide (LalaDgluMdap) transport via ABC system (periplasm) (3PEPTabcpp)
   ATP [cytosol] + H2O [cytosol] + L-alanine-D-glutamate-meso-2,6-diaminoheptanedioate [periplasm] -> L-alanine-D-glutamate-meso-2,6-diaminoheptanedioate [cytosol] + ADP [cytosol] + H+ [cytosol] + Phosphate [cytosol]

22. UDP-N-acetylmuramate:L-alanyl-gamma-D-glutamyl-meso-diaminopimelate ligase (UM3PL)
   L-alanine-D-glutamate-meso-2,6-diaminoheptanedioate + ATP + UDP-N-acetylmuramate -> ADP + H+ + Phosphate + UDP-N-acetylmuramoyl-L-alanyl-D-gamma-glutamyl-meso-2,6-diaminopimelate  (cytosol)
   Genes: WP_068860898.1

23. GlcNAc-anhMurNAc tripeptide transport in via proton symport (periplasm) (AGM3Pt2pp)
   N-Acetyl-D-glucosamine(anhydrous)N-Acetylmuramyl-tripeptide [periplasm] + H+ [periplasm] -> N-Acetyl-D-glucosamine(anhydrous)N-Acetylmuramyl-tripeptide [cytosol] + H+ [cytosol]
   Genes: WP_068860297.1

24. N-Acetyl-D-glucosamine(anhydrous)N-Acetylmuramyl-tripeptide amidase (AGM3PA)
   N-Acetyl-D-glucosamine(anhydrous)N-Acetylmuramyl-tripeptide + H2O -> L-alanine-D-glutamate-meso-2,6-diaminoheptanedioate + N-Acetyl-D-glucosamine(anhydrous)N-Acetylmuramic acid  (cytosol)
   Genes: WP_068858158.1

25. N-Acetyl-D-glucosamine(anhydrous)N-Acetylmuramyl-tripeptide beta -1,4-N-acetylglucosaminidase (AGM3PH)
   N-Acetyl-D-glucosamine(anhydrous)N-Acetylmuramyl-tripeptide + H2O -> N-Acetyl-D-glucosamine + 1,6-anhydrous-N-Acetylmuramyl-tripeptide  (cytosol)
   Genes: WP_068859576.1

26. Anhydrous-N-Acetylmuramyl-tripeptide amidase (AM3PA)
   1,6-anhydrous-N-Acetylmuramyl-tripeptide + H2O -> L-alanine-D-glutamate-meso-2,6-diaminoheptanedioate + 1,6-anhydrous-N-Acetylmuramate  (cytosol)
   Genes: WP_068858158.1

27. Murein lytic transglycosylase (murein3p3p) (periplasm) (MLTGY3pp)
   Two linked disacharide tripeptide murein units (uncrosslinked, middle of chain) -> 2 N-Acetyl-D-glucosamine(anhydrous)N-Acetylmuramyl-tripeptide  (periplasm)
   Genes: WP_068859667.1 or WP_068860483.1 or WP_082968736.1 or WP_082968793.1 or WP_082968808.1